# Taurine and hypotaurine metabolism - Thiocystis violascens
KEGG pathway tvi00430
Organism: Thiocystis violascens (Prokaryotes > Bacteria > other Gammaproteobacteria > Thiocystis)
Projected from a reference pathway through KEGG orthologs, so not all of it need apply to this organism.
Class: Metabolism > Metabolism of other amino acids

## Phosphate acetyltransferase-acetate kinase pathway, acetyl-CoA => acetate (module M00579, complete in this genome)
1. Acetyl-CoA <=> Acetyl phosphate. Acetyl-CoA + Orthophosphate <=> CoA + Acetyl phosphate (R00230, EC 2.3.1.8). Catalysed by phosphate acetyltransferase: Thivi_0976; phosphate acetyltransferase: Thivi_0492.
2. Acetyl phosphate <=> Acetate. ATP + Acetate <=> ADP + Acetyl phosphate (R00315, EC 2.7.2.1). Catalysed by acetate kinase: Thivi_0491, Thivi_0977.

## Further reactions
  Taurine => 5-L-Glutamyl-taurine. (5-L-Glutamyl)-peptide + Taurine <=> Peptide + 5-L-Glutamyl-taurine (R01687, EC 2.3.2.2). Catalysed by gamma-glutamyltranspeptidase / glutathione hydrolase: Thivi_2993.

## Modules complete in this genome
  Phosphate acetyltransferase-acetate kinase pathway, acetyl-CoA => acetate (M00579)
